Fatty acid synthesis in Proteus vulgaris CICC
Subsystem of AGORA2 Proteus vulgaris CICC, a genome-scale metabolic model of Proteus vulgaris CICC, version 2.01. It holds 119 reactions and 11 genes.
Reactions are grouped by the subsystem they have in other AGORA2 strains.

1. enoyl-[acyl-carrier-protein] reductase (NADH) (n-C10:0) (EAR100x), EC 1.3.1.9
   H+ + NADH + trans-Dec-2-enoyl-[acyl-carrier protein] → Decanoyl-ACP (n-C10:0ACP) + NAD+  (cytoplasm)
   Genes: Proteus_vulgaris_CICC__.RAST.CDS.3766
   MetaNetX MNXR68768

2. 3-oxoacyl-[acyl-carrier-protein] synthase (n-C12:0) (3OAS120), EC 2.3.1.41
   Decanoyl-ACP (n-C10:0ACP) + H+ + Malonyl-[acyl-carrier protein] → 3-Oxododecanoyl-[acyl-carrier protein] + acyl carrier protein + CO2  (cytoplasm)
   Genes: (Proteus_vulgaris_CICC__.RAST.CDS.3536 and Proteus_vulgaris_CICC__.RAST.CDS.3532) or Proteus_vulgaris_CICC__.RAST.CDS.2967
   MetaNetX MNXR81381

3. 3-oxoacyl-[acyl-carrier-protein] reductase (n-C12:0) (3OAR120), EC 1.1.1.100
   3-Oxododecanoyl-[acyl-carrier protein] + H+ + NADPH ⇌ (R)-3-Hydroxydodecanoyl-[acyl-carrier protein] + NADP+  (cytoplasm)
   Genes: Proteus_vulgaris_CICC__.RAST.CDS.3534 or Proteus_vulgaris_CICC__.RAST.CDS.2427
   MetaNetX MNXR68184

4. Fatty-acyl-ACP synthase (n-C14:0ACP), reversed (FAS140ACPrev)
   acyl carrier protein + CO2 + H2O + Myristoyl-ACP (n-C14:0ACP) + 2 NADP+ → Dodecanoyl-ACP (n-C12:0ACP) + 3 H+ + Malonyl-[acyl-carrier protein] + 2 NADPH  (cytoplasm)
   MetaNetX MNXR55397

5. 3-oxoacyl-[acyl-carrier-protein] synthase (n-C14:0) (3OAS140), EC 2.3.1.41
   Dodecanoyl-ACP (n-C12:0ACP) + H+ + Malonyl-[acyl-carrier protein] → 3-Oxotetradecanoyl-[acyl-carrier protein] + acyl carrier protein + CO2  (cytoplasm)
   Genes: (Proteus_vulgaris_CICC__.RAST.CDS.3536 and Proteus_vulgaris_CICC__.RAST.CDS.3532) or Proteus_vulgaris_CICC__.RAST.CDS.2967
   MetaNetX MNXR81382

6. 3-oxoacyl-[acyl-carrier-protein] reductase (n-C14:0) (3OAR140), EC 1.1.1.100
   3-Oxotetradecanoyl-[acyl-carrier protein] + H+ + NADPH ⇌ (R)-3-Hydroxytetradecanoyl-[acyl-carrier protein] + NADP+  (cytoplasm)
   Genes: Proteus_vulgaris_CICC__.RAST.CDS.3534 or Proteus_vulgaris_CICC__.RAST.CDS.2427
   MetaNetX MNXR68185

7. 3-oxoacyl-[acyl-carrier-protein] synthase (n-C10:0) (3OAS100), EC 2.3.1.41
   H+ + Malonyl-[acyl-carrier protein] + Octanoyl-ACP (n-C8:0ACP) → 3-Oxodecanoyl-[acyl-carrier protein] + acyl carrier protein + CO2  (cytoplasm)
   Genes: (Proteus_vulgaris_CICC__.RAST.CDS.3532 and Proteus_vulgaris_CICC__.RAST.CDS.3536) or Proteus_vulgaris_CICC__.RAST.CDS.2967
   MetaNetX MNXR81380

8. 3-oxoacyl-[acyl-carrier-protein] reductase (n-C10:0) (3OAR100), EC 1.1.1.100
   3-Oxodecanoyl-[acyl-carrier protein] + H+ + NADPH ⇌ (R)-3-Hydroxydecanoyl-[acyl-carrier protein] + NADP+  (cytoplasm)
   Genes: Proteus_vulgaris_CICC__.RAST.CDS.2427 or Proteus_vulgaris_CICC__.RAST.CDS.3534
   MetaNetX MNXR68183

9. 10-methyl-undecanoyl-ACPmalonyl-[acyl-carrier-protein] C-acyltransferase (decarboxylating) (3OAS10M11), EC 2.3.1.41
   10-methyl-undecanoyl-ACP + H+ + Malonyl-[acyl-carrier protein] → 12-methyl-3-oxo-tridecanoyl-ACP + acyl carrier protein + CO2  (cytoplasm)
   Genes: Proteus_vulgaris_CICC__.RAST.CDS.3532 and Proteus_vulgaris_CICC__.RAST.CDS.3536
   MetaNetX MNXR47572

10. 12-methyl-3-oxo-tridecanoyl-ACPNADP+ oxidoreductase (3OAR12M13), EC 1.1.1.100
   12-methyl-3-oxo-tridecanoyl-ACP + H+ + NADPH ⇌ 12-methyl-3-hydroxy-tridecanoyl-ACP + NADP+  (cytoplasm)
   Genes: Proteus_vulgaris_CICC__.RAST.CDS.3534 or Proteus_vulgaris_CICC__.RAST.CDS.2427
   MetaNetX MNXR27700

11. 10-methyl-dodecanoyl-ACPmalonyl-[acyl-carrier-protein] C-acyltransferase (decarboxylating) (3OAS10M12), EC 2.3.1.41
   10-methyl-dodecanoyl-ACP + H+ + Malonyl-[acyl-carrier protein] → 12-methyl-3-oxo-tetra-decanoyl-ACP + acyl carrier protein + CO2  (cytoplasm)
   Genes: Proteus_vulgaris_CICC__.RAST.CDS.3532 and Proteus_vulgaris_CICC__.RAST.CDS.3536
   MetaNetX MNXR47558

12. 12-methyl-3-oxo-tetra-decanoyl-ACPNADP+ oxidoreductase (3OAR12M14), EC 1.1.1.100
   12-methyl-3-oxo-tetra-decanoyl-ACP + H+ + NADPH ⇌ 12-methyl-3-hydroxy-tetra-decanoyl-ACP + NADP+  (cytoplasm)
   Genes: Proteus_vulgaris_CICC__.RAST.CDS.2427 or Proteus_vulgaris_CICC__.RAST.CDS.3534
   MetaNetX MNXR27650

13. 12-methyl-3-hydroxy-tetra-decanoyl-ACP hydro-lyase (3HAD12M14), EC 4.2.1.59
   12-methyl-3-hydroxy-tetra-decanoyl-ACP → 12-methyl-trans-tetra-dec-2-enoyl-ACP + H2O  (cytoplasm)
   MetaNetX MNXR27651

14. 12-methyl-trans-tetra-dec-2-enoyl-ACPNAD+ oxidoreductase (A-specific) (EAR12M14x), EC 1.3.1.9
   12-methyl-trans-tetra-dec-2-enoyl-ACP + H+ + NADH → 12-methyl-tetra-decanoyl-ACP + NAD+  (cytoplasm)
   Genes: Proteus_vulgaris_CICC__.RAST.CDS.3766
   MetaNetX MNXR27711

15. 12-methyl-tetra-decanoyl-ACPmalonyl-[acyl-carrier-protein] C-acyltransferase (decarboxylating) (3OAS12M14), EC 2.3.1.41
   12-methyl-tetra-decanoyl-ACP + H+ + Malonyl-[acyl-carrier protein] → 14-methyl-3-oxo-hexa-decanoyl-ACP + acyl carrier protein + CO2  (cytoplasm)
   Genes: Proteus_vulgaris_CICC__.RAST.CDS.3532 and Proteus_vulgaris_CICC__.RAST.CDS.3536
   MetaNetX MNXR47559

16. 14-methyl-3-oxo-hexa-decanoyl-ACPNADP+ oxidoreductase (3OAR14M16), EC 1.1.1.100
   14-methyl-3-oxo-hexa-decanoyl-ACP + H+ + NADPH ⇌ 14-methyl-3-hydroxy-hexa-decanoyl-ACP + NADP+  (cytoplasm)
   Genes: Proteus_vulgaris_CICC__.RAST.CDS.3534 or Proteus_vulgaris_CICC__.RAST.CDS.2427
   MetaNetX MNXR27654

17. 14-methyl-3-hydroxy-hexa-decanoyl-ACP hydro-lyase (3HAD14M16), EC 4.2.1.59
   14-methyl-3-hydroxy-hexa-decanoyl-ACP → 14-methyl-trans-hexa-dec-2-enoyl-ACP + H2O  (cytoplasm)
   MetaNetX MNXR27655

18. 14-methyl-trans-hexa-dec-2-enoyl-ACPNAD+ oxidoreductase (A-specific) (EAR14M16x), EC 1.3.1.9
   14-methyl-trans-hexa-dec-2-enoyl-ACP + H+ + NADH → 14-methyl-hexa-decanoyl-ACP + NAD+  (cytoplasm)
   Genes: Proteus_vulgaris_CICC__.RAST.CDS.3766
   MetaNetX MNXR27712

19. 11-methyl-dodecanoyl-ACPmalonyl-[acyl-carrier-protein] C-acyltransferase (decarboxylating) (3OAS11M12), EC 2.3.1.41
   11-methyl-dodecanoyl-ACP + H+ + Malonyl-[acyl-carrier protein] → 13-methyl-3-oxo-tetra-decanoyl-ACP + acyl carrier protein + CO2  (cytoplasm)
   Genes: Proteus_vulgaris_CICC__.RAST.CDS.3536 and Proteus_vulgaris_CICC__.RAST.CDS.3532
   MetaNetX MNXR47565

20. 13-methyl-3-oxo-tetra-decanoyl-ACPNADP+ oxidoreductase (3OAR13M14), EC 1.1.1.100
   13-methyl-3-oxo-tetra-decanoyl-ACP + H+ + NADPH ⇌ 13-methyl-3-hydroxy-tetra-decanoyl-ACP + NADP+  (cytoplasm)
   Genes: Proteus_vulgaris_CICC__.RAST.CDS.3534 or Proteus_vulgaris_CICC__.RAST.CDS.2427
   MetaNetX MNXR27675

21. 13-methyl-3-hydroxy-tetra-decanoyl-ACP hydro-lyase (3HAD13M14), EC 4.2.1.59
   13-methyl-3-hydroxy-tetra-decanoyl-ACP → 13-methyl-trans-tetra-dec-2-enoyl-ACP + H2O  (cytoplasm)
   MetaNetX MNXR27676

22. 13-methyl-trans-tetra-dec-2-enoyl-ACPNAD+ oxidoreductase (A-specific) (EAR13M14x), EC 1.3.1.9
   13-methyl-trans-tetra-dec-2-enoyl-ACP + H+ + NADH → 13-methyl-tetra-decanoyl-ACP + NAD+  (cytoplasm)
   Genes: Proteus_vulgaris_CICC__.RAST.CDS.3766
   MetaNetX MNXR27717

23. 13-methyl-tetra-decanoyl-ACPmalonyl-[acyl-carrier-protein] C-acyltransferase (decarboxylating) (3OAS13M14), EC 2.3.1.41
   13-methyl-tetra-decanoyl-ACP + H+ + Malonyl-[acyl-carrier protein] → 15-methyl-3-oxo-hexa-decanoyl-ACP + acyl carrier protein + CO2  (cytoplasm)
   Genes: Proteus_vulgaris_CICC__.RAST.CDS.3536 and Proteus_vulgaris_CICC__.RAST.CDS.3532
   MetaNetX MNXR47566

24. 15-methyl-3-oxo-hexa-decanoyl-ACPNADP+ oxidoreductase (3OAR15M16), EC 1.1.1.100
   15-methyl-3-oxo-hexa-decanoyl-ACP + H+ + NADPH ⇌ 15-methyl-3-hydroxy-hexa-decanoyl-ACP + NADP+  (cytoplasm)
   Genes: Proteus_vulgaris_CICC__.RAST.CDS.3534 or Proteus_vulgaris_CICC__.RAST.CDS.2427
   MetaNetX MNXR27679

25. 15-methyl-3-hydroxy-hexa-decanoyl-ACP hydro-lyase (3HAD15M16), EC 4.2.1.59
   15-methyl-3-hydroxy-hexa-decanoyl-ACP → 15-methyl-trans-hexa-dec-2-enoyl-ACP + H2O  (cytoplasm)
   MetaNetX MNXR27680

26. 15-methyl-trans-hexa-dec-2-enoyl-ACPNAD+ oxidoreductase (A-specific) (EAR15M16x), EC 1.3.1.9
   15-methyl-trans-hexa-dec-2-enoyl-ACP + H+ + NADH → 15-methyl-hexa-decanoyl-ACP + NAD+  (cytoplasm)
   Genes: Proteus_vulgaris_CICC__.RAST.CDS.3766
   MetaNetX MNXR27718

27. 12-methyl-tridecanoyl-ACPmalonyl-[acyl-carrier-protein] C-acyltransferase (decarboxylating) (3OAS12M13), EC 2.3.1.41
   12-methyl-tridecanoyl-ACP + H+ + Malonyl-[acyl-carrier protein] → 14-methyl-3-oxo-pentadecanoyl-ACP + acyl carrier protein + CO2  (cytoplasm)
   Genes: Proteus_vulgaris_CICC__.RAST.CDS.3532 and Proteus_vulgaris_CICC__.RAST.CDS.3536
   MetaNetX MNXR47573

28. 14-methyl-3-oxo-pentadecanoyl-ACPNADP+ oxidoreductase (3OAR14M15), EC 1.1.1.100
   14-methyl-3-oxo-pentadecanoyl-ACP + H+ + NADPH ⇌ 14-methyl-3-hydroxy-pentadecanoyl-ACP + NADP+  (cytoplasm)
   Genes: Proteus_vulgaris_CICC__.RAST.CDS.3534 or Proteus_vulgaris_CICC__.RAST.CDS.2427
   MetaNetX MNXR27704

29. 3-oxoacyl-[acyl-carrier-protein] synthase (n-C16:0) (3OAS160), EC 2.3.1.41
   H+ + Malonyl-[acyl-carrier protein] + Myristoyl-ACP (n-C14:0ACP) → 3-Oxohexadecanoyl-[acyl-carrier protein] + acyl carrier protein + CO2  (cytoplasm)
   Genes: (Proteus_vulgaris_CICC__.RAST.CDS.3532 and Proteus_vulgaris_CICC__.RAST.CDS.3536) or Proteus_vulgaris_CICC__.RAST.CDS.2967
   MetaNetX MNXR81383

30. 3-oxoacyl-[acyl-carrier-protein] reductase (n-C16:0) (3OAR160), EC 1.1.1.100
   3-Oxohexadecanoyl-[acyl-carrier protein] + H+ + NADPH ⇌ R-3-hydroxypalmitoyl-[acyl-carrier protein] + NADP+  (cytoplasm)
   Genes: Proteus_vulgaris_CICC__.RAST.CDS.3534 or Proteus_vulgaris_CICC__.RAST.CDS.2427
   MetaNetX MNXR68186

31. 3-oxoacyl-[acyl-carrier-protein] synthase (n-C18:0) (3OAS180), EC 2.3.1.41
   H+ + Malonyl-[acyl-carrier protein] + Palmitoyl-ACP (n-C16:0ACP) → 3-Oxooctadecanoyl-[acyl-carrier protein] + acyl carrier protein + CO2  (cytoplasm)
   Genes: Proteus_vulgaris_CICC__.RAST.CDS.3532 and Proteus_vulgaris_CICC__.RAST.CDS.3536
   MetaNetX MNXR79893

32. 3-oxoacyl-[acyl-carrier-protein] reductase (n-C18:0) (3OAR180), EC 1.1.1.100
   3-Oxooctadecanoyl-[acyl-carrier protein] + H+ + NADPH ⇌ (R)-3-Hydroxyoctadecanoyl-[acyl-carrier protein] + NADP+  (cytoplasm)
   Genes: Proteus_vulgaris_CICC__.RAST.CDS.3534 or Proteus_vulgaris_CICC__.RAST.CDS.2427
   MetaNetX MNXR27735

33. 2-methylpropionyl-ACPmalonyl-[acyl-carrier-protein] C-acyltransferase (decarboxylating) (3OAS2M3), EC 2.3.1.41
   2-methylpropionyl-ACP,isobutyryl-ACP + H+ + Malonyl-[acyl-carrier protein] → 4-methyl-3-oxo-pentanoyl-ACP + acyl carrier protein + CO2  (cytoplasm)
   Genes: Proteus_vulgaris_CICC__.RAST.CDS.3532 and Proteus_vulgaris_CICC__.RAST.CDS.3536
   MetaNetX MNXR47568

34. 4-methyl-3-oxo-pentanoyl-ACPNADP+ oxidoreductase (3OAR4M5), EC 1.1.1.100
   4-methyl-3-oxo-pentanoyl-ACP + H+ + NADPH ⇌ 4-methyl-3-hydroxy-pentanoyl-ACP + NADP+  (cytoplasm)
   Genes: Proteus_vulgaris_CICC__.RAST.CDS.2427 or Proteus_vulgaris_CICC__.RAST.CDS.3534
   MetaNetX MNXR27684

35. 3-methylbutanoyl-ACPmalonyl-[acyl-carrier-protein] C-acyltransferase (decarboxylating) (3OAS3M4), EC 2.3.1.41
   3-methylbutanoyl-ACP,isovaleryl-ACP + H+ + Malonyl-[acyl-carrier protein] → 5-methyl-3-oxo-hexanoyl-ACP + acyl carrier protein + CO2  (cytoplasm)
   Genes: Proteus_vulgaris_CICC__.RAST.CDS.3536 and Proteus_vulgaris_CICC__.RAST.CDS.3532
   MetaNetX MNXR47561

36. 5-methyl-3-oxo-hexanoyl-ACPNADP+ oxidoreductase (3OAR5M6), EC 1.1.1.100
   5-methyl-3-oxo-hexanoyl-ACP + H+ + NADPH ⇌ 5-methyl-3-hydroxy-hexanoyl-ACP + NADP+  (cytoplasm)
   Genes: Proteus_vulgaris_CICC__.RAST.CDS.3534 or Proteus_vulgaris_CICC__.RAST.CDS.2427
   MetaNetX MNXR27659

37. 5-methyl-3-hydroxy-hexanoyl-ACP hydro-lyase (3HAD5M6), EC 4.2.1.59
   5-methyl-3-hydroxy-hexanoyl-ACP → 5-methyl-trans-hex-2-enoyl-ACP + H2O  (cytoplasm)
   MetaNetX MNXR27660

38. 5-methyl-trans-hex-2-enoyl-ACPNAD+ oxidoreductase (A-specific) (EAR5M6x), EC 1.3.1.9
   5-methyl-trans-hex-2-enoyl-ACP + H+ + NADH → 5-methyl-hexanoyl-ACP + NAD+  (cytoplasm)
   Genes: Proteus_vulgaris_CICC__.RAST.CDS.3766
   MetaNetX MNXR27713

39. 5-methyl-hexanoyl-ACPmalonyl-[acyl-carrier-protein] C-acyltransferase (decarboxylating) (3OAS5M6), EC 2.3.1.41
   5-methyl-hexanoyl-ACP + H+ + Malonyl-[acyl-carrier protein] → 7-methyl-3-oxo-octanoyl-ACP + acyl carrier protein + CO2  (cytoplasm)
   Genes: Proteus_vulgaris_CICC__.RAST.CDS.3536 and Proteus_vulgaris_CICC__.RAST.CDS.3532
   MetaNetX MNXR47562

40. 7-methyl-3-oxo-octanoyl-ACPNADP+ oxidoreductase (3OAR7M8), EC 1.1.1.100
   7-methyl-3-oxo-octanoyl-ACP + H+ + NADPH ⇌ 7-methyl-3-hydroxy-octanoyl-ACP + NADP+  (cytoplasm)
   Genes: Proteus_vulgaris_CICC__.RAST.CDS.3534 or Proteus_vulgaris_CICC__.RAST.CDS.2427
   MetaNetX MNXR27663

41. 7-methyl-3-hydroxy-octanoyl-ACP hydro-lyase (3HAD7M8), EC 4.2.1.59
   7-methyl-3-hydroxy-octanoyl-ACP → 7-methyl-trans-oct-2-enoyl-ACP + H2O  (cytoplasm)
   MetaNetX MNXR27664

42. 7-methyl-trans-oct-2-enoyl-ACPNAD+ oxidoreductase (A-specific) (EAR7M8x), EC 1.3.1.9
   7-methyl-trans-oct-2-enoyl-ACP + H+ + NADH → 7-methyl-octanoyl-ACP + NAD+  (cytoplasm)
   Genes: Proteus_vulgaris_CICC__.RAST.CDS.3766
   MetaNetX MNXR27714

43. 7-methyl-octanoyl-ACPmalonyl-[acyl-carrier-protein] C-acyltransferase (decarboxylating) (3OAS7M8), EC 2.3.1.41
   7-methyl-octanoyl-ACP + H+ + Malonyl-[acyl-carrier protein] → 9-methyl-3-oxo-decanoyl-ACP + acyl carrier protein + CO2  (cytoplasm)
   Genes: Proteus_vulgaris_CICC__.RAST.CDS.3536 and Proteus_vulgaris_CICC__.RAST.CDS.3532
   MetaNetX MNXR47563

44. 9-methyl-3-oxo-decanoyl-ACPNADP+ oxidoreductase (3OAR9M10), EC 1.1.1.100
   9-methyl-3-oxo-decanoyl-ACP + H+ + NADPH ⇌ 9-methyl-3-hydroxy-decanoyl-ACP + NADP+  (cytoplasm)
   Genes: Proteus_vulgaris_CICC__.RAST.CDS.2427 or Proteus_vulgaris_CICC__.RAST.CDS.3534
   MetaNetX MNXR27667

45. 9-methyl-3-hydroxy-decanoyl-ACP hydro-lyase (3HAD9M10), EC 4.2.1.59
   9-methyl-3-hydroxy-decanoyl-ACP → 9-methyl-trans-dec-2-enoyl-ACP + H2O  (cytoplasm)
   MetaNetX MNXR27668

46. 9-methyl-trans-dec-2-enoyl-ACPNAD+ oxidoreductase (A-specific) (EAR9M10x), EC 1.3.1.9
   9-methyl-trans-dec-2-enoyl-ACP + H+ + NADH → 9-methyl-decanoyl-ACP + NAD+  (cytoplasm)
   Genes: Proteus_vulgaris_CICC__.RAST.CDS.3766
   MetaNetX MNXR27715

47. 9-methyl-decanoyl-ACPmalonyl-[acyl-carrier-protein] C-acyltransferase (decarboxylating) (3OAS9M10), EC 2.3.1.41
   9-methyl-decanoyl-ACP + H+ + Malonyl-[acyl-carrier protein] → 11-methyl-3-oxo-dodecanoyl-ACP + acyl carrier protein + CO2  (cytoplasm)
   Genes: Proteus_vulgaris_CICC__.RAST.CDS.3532 and Proteus_vulgaris_CICC__.RAST.CDS.3536
   MetaNetX MNXR47564

48. 11-methyl-3-oxo-dodecanoyl-ACPNADP+ oxidoreductase (3OAR11M12), EC 1.1.1.100
   11-methyl-3-oxo-dodecanoyl-ACP + H+ + NADPH ⇌ 11-methyl-3-hydroxy-dodecanoyl-ACP + NADP+  (cytoplasm)
   Genes: Proteus_vulgaris_CICC__.RAST.CDS.2427 or Proteus_vulgaris_CICC__.RAST.CDS.3534
   MetaNetX MNXR27671

49. 11-methyl-3-hydroxy-dodecanoyl-ACP hydro-lyase (3HAD11M12), EC 4.2.1.59
   11-methyl-3-hydroxy-dodecanoyl-ACP → 11-methyl-trans-dodec-2-enoyl-ACP + H2O  (cytoplasm)
   MetaNetX MNXR27672

50. 11-methyl-trans-dodec-2-enoyl-ACPNAD+ oxidoreductase (A-specific) (EAR11M12x), EC 1.3.1.9
   11-methyl-trans-dodec-2-enoyl-ACP + H+ + NADH → 11-methyl-dodecanoyl-ACP + NAD+  (cytoplasm)
   Genes: Proteus_vulgaris_CICC__.RAST.CDS.3766
   MetaNetX MNXR27716

51. 4-methyl-3-oxo-hexanoyl-ACPmalonyl-[acyl-carrier-protein] C-acyltransferase (decarboxylating) (3OAS4M3O6), EC 2.3.1.41
   2-methylbutanoyl-ACP,2-methylbutyryl-ACP + H+ + Malonyl-[acyl-carrier protein] → 4-methyl-3-oxo-hexanoyl-ACP + acyl carrier protein + CO2  (cytoplasm)
   Genes: Proteus_vulgaris_CICC__.RAST.CDS.3536 and Proteus_vulgaris_CICC__.RAST.CDS.3532
   MetaNetX MNXR47554

52. 4-methyl-3-oxo-hexanoyl-ACPNADP+ oxidoreductase (3OAR4M6), EC 1.1.1.100
   4-methyl-3-oxo-hexanoyl-ACP + H+ + NADPH ⇌ 4-methyl-3-hydroxy-hexanoyl-ACP + NADP+  (cytoplasm)
   Genes: Proteus_vulgaris_CICC__.RAST.CDS.2427 or Proteus_vulgaris_CICC__.RAST.CDS.3534
   MetaNetX MNXR27634

53. 4-methyl-3-hydroxy-hexanoyl-ACP hydro-lyase (3HAD4M6), EC 4.2.1.59
   4-methyl-3-hydroxy-hexanoyl-ACP → 4-methyl-trans-hex-2-enoyl-ACP + H2O  (cytoplasm)
   MetaNetX MNXR27635

54. 4-methyl-trans-hex-2-enoyl-ACPNAD+ oxidoreductase (A-specific) (EAR4M6x), EC 1.3.1.9
   4-methyl-trans-hex-2-enoyl-ACP + H+ + NADH → 4-methyl-hexanoyl-ACP + NAD+  (cytoplasm)
   Genes: Proteus_vulgaris_CICC__.RAST.CDS.3766
   MetaNetX MNXR27707

55. 4-methyl-hexanoyl-ACPmalonyl-[acyl-carrier-protein] C-acyltransferase (decarboxylating) (3OAS4M6), EC 2.3.1.41
   4-methyl-hexanoyl-ACP + H+ + Malonyl-[acyl-carrier protein] → 6-methyl-3-oxo-octanoyl-ACP + acyl carrier protein + CO2  (cytoplasm)
   Genes: Proteus_vulgaris_CICC__.RAST.CDS.3532 and Proteus_vulgaris_CICC__.RAST.CDS.3536
   MetaNetX MNXR47555

56. 6-methyl-3-oxo-octanoyl-ACPNADP+ oxidoreductase (3OAR6M8), EC 1.1.1.100
   6-methyl-3-oxo-octanoyl-ACP + H+ + NADPH ⇌ 6-methyl-3-hydroxy-octanoyl-ACP + NADP+  (cytoplasm)
   Genes: Proteus_vulgaris_CICC__.RAST.CDS.3534 or Proteus_vulgaris_CICC__.RAST.CDS.2427
   MetaNetX MNXR27638

57. 6-methyl-3-hydroxy-octanoyl-ACP hydro-lyase (3HAD6M8), EC 4.2.1.59
   6-methyl-3-hydroxy-octanoyl-ACP → 6-methyl-trans-oct-2-enoyl-ACP + H2O  (cytoplasm)
   MetaNetX MNXR27639

58. 6-methyl-trans-oct-2-enoyl-ACPNAD+ oxidoreductase (A-specific) (EAR6M8x), EC 1.3.1.9
   6-methyl-trans-oct-2-enoyl-ACP + H+ + NADH → 6-methyl-octanoyl-ACP + NAD+  (cytoplasm)
   Genes: Proteus_vulgaris_CICC__.RAST.CDS.3766
   MetaNetX MNXR27708

59. 6-methyl-octanoyl-ACPmalonyl-[acyl-carrier-protein] C-acyltransferase (decarboxylating) (3OAS6M8), EC 2.3.1.41
   6-methyl-octanoyl-ACP + H+ + Malonyl-[acyl-carrier protein] → 8-methyl-3-oxo-decanoyl-ACP + acyl carrier protein + CO2  (cytoplasm)
   Genes: Proteus_vulgaris_CICC__.RAST.CDS.3536 and Proteus_vulgaris_CICC__.RAST.CDS.3532
   MetaNetX MNXR47556

60. 8-methyl-3-oxo-decanoyl-ACPNADP+ oxidoreductase (3OAR8M10), EC 1.1.1.100
   8-methyl-3-oxo-decanoyl-ACP + H+ + NADPH ⇌ 8-methyl-3-hydroxy-decanoyl-ACP + NADP+  (cytoplasm)
   Genes: Proteus_vulgaris_CICC__.RAST.CDS.2427 or Proteus_vulgaris_CICC__.RAST.CDS.3534
   MetaNetX MNXR27642

61. 8-methyl-3-hydroxy-decanoyl-ACP hydro-lyase (3HAD8M10), EC 4.2.1.59
   8-methyl-3-hydroxy-decanoyl-ACP → 8-methyl-trans-dec-2-enoyl-ACP + H2O  (cytoplasm)
   MetaNetX MNXR27643

62. 8-methyl-trans-dec-2-enoyl-ACPNAD+ oxidoreductase (A-specific) (EAR8M10x), EC 1.3.1.9
   8-methyl-trans-dec-2-enoyl-ACP + H+ + NADH → 8-methyl-decanoyl-ACP + NAD+  (cytoplasm)
   Genes: Proteus_vulgaris_CICC__.RAST.CDS.3766
   MetaNetX MNXR27709

63. 8-methyl-decanoyl-ACPmalonyl-[acyl-carrier-protein] C-acyltransferase (decarboxylating) (3OAS8M10), EC 2.3.1.41
   8-methyl-decanoyl-ACP + H+ + Malonyl-[acyl-carrier protein] → 10-methyl-3-oxo-dodecanoyl-ACP + acyl carrier protein + CO2  (cytoplasm)
   Genes: Proteus_vulgaris_CICC__.RAST.CDS.3536 and Proteus_vulgaris_CICC__.RAST.CDS.3532
   MetaNetX MNXR47557

64. 10-methyl-3-oxo-dodecanoyl-ACPNADP+ oxidoreductase (3OAR10M12), EC 1.1.1.100
   10-methyl-3-oxo-dodecanoyl-ACP + H+ + NADPH ⇌ 10-methyl-3-hydroxy-dodecanoyl-ACP + NADP+  (cytoplasm)
   Genes: Proteus_vulgaris_CICC__.RAST.CDS.3534 or Proteus_vulgaris_CICC__.RAST.CDS.2427
   MetaNetX MNXR27646

65. 10-methyl-3-hydroxy-dodecanoyl-ACP hydro-lyase (3HAD10M12), EC 4.2.1.59
   10-methyl-3-hydroxy-dodecanoyl-ACP → 10-methyl-trans-dodec-2-enoyl-ACP + H2O  (cytoplasm)
   MetaNetX MNXR27647

66. 10-methyl-trans-dodec-2-enoyl-ACPNAD+ oxidoreductase (A-specific) (EAR10M12x), EC 1.3.1.9
   10-methyl-trans-dodec-2-enoyl-ACP + H+ + NADH → 10-methyl-dodecanoyl-ACP + NAD+  (cytoplasm)
   Genes: Proteus_vulgaris_CICC__.RAST.CDS.3766
   MetaNetX MNXR27710

67. 4-methyl-pentanoyl-ACPmalonyl-[acyl-carrier-protein] C-acyltransferase (decarboxylating) (3OAS4M5), EC 2.3.1.41
   4-methyl-pentanoyl-ACP + H+ + Malonyl-[acyl-carrier protein] → 6-methyl-3-oxo-heptanoyl-ACP + acyl carrier protein + CO2  (cytoplasm)
   Genes: Proteus_vulgaris_CICC__.RAST.CDS.3536 and Proteus_vulgaris_CICC__.RAST.CDS.3532
   MetaNetX MNXR47569

68. 6-methyl-3-oxo-heptanoyl-ACPNADP+ oxidoreductase (3OAR6M7), EC 1.1.1.100
   6-methyl-3-oxo-heptanoyl-ACP + H+ + NADPH ⇌ 6-methyl-3-hydroxy-heptanoyl-ACP + NADP+  (cytoplasm)
   Genes: Proteus_vulgaris_CICC__.RAST.CDS.3534 or Proteus_vulgaris_CICC__.RAST.CDS.2427
   MetaNetX MNXR27688

69. 3-oxoacyl-[acyl-carrier-protein] synthase (n-C6:0) (3OAS60), EC 2.3.1.41
   Butyryl-ACP (n-C4:0ACP) + H+ + Malonyl-[acyl-carrier protein] → 3-Oxohexanoyl-[acyl-carrier protein] + acyl carrier protein + CO2  (cytoplasm)
   Genes: (Proteus_vulgaris_CICC__.RAST.CDS.3532 and Proteus_vulgaris_CICC__.RAST.CDS.3536) or Proteus_vulgaris_CICC__.RAST.CDS.2967
   MetaNetX MNXR81385

70. 3-oxoacyl-[acyl-carrier-protein] reductase (n-C6:0) (3OAR60), EC 1.1.1.100
   3-Oxohexanoyl-[acyl-carrier protein] + H+ + NADPH ⇌ (R)-3-Hydroxyhexanoyl-[acyl-carrier protein] + NADP+  (cytoplasm)
   Genes: Proteus_vulgaris_CICC__.RAST.CDS.3534 or Proteus_vulgaris_CICC__.RAST.CDS.2427
   MetaNetX MNXR68190

71. 6-methyl-heptanoyl-ACPmalonyl-[acyl-carrier-protein] C-acyltransferase (decarboxylating) (3OAS6M7), EC 2.3.1.41
   6-methyl-heptanoyl-ACP + H+ + Malonyl-[acyl-carrier protein] → 8-methyl-3-oxo-nonanoyl-ACP + acyl carrier protein + CO2  (cytoplasm)
   Genes: Proteus_vulgaris_CICC__.RAST.CDS.3536 and Proteus_vulgaris_CICC__.RAST.CDS.3532
   MetaNetX MNXR47570

72. 8-methyl-3-oxo-nonanoyl-ACPNADP+ oxidoreductase (3OAR8M9), EC 1.1.1.100
   8-methyl-3-oxo-nonanoyl-ACP + H+ + NADPH ⇌ 8-methyl-3-hydroxy-nonanoyl-ACP + NADP+  (cytoplasm)
   Genes: Proteus_vulgaris_CICC__.RAST.CDS.3534 or Proteus_vulgaris_CICC__.RAST.CDS.2427
   MetaNetX MNXR27692

73. 3-oxoacyl-[acyl-carrier-protein] synthase (n-C8:0) (3OAS80), EC 2.3.1.41
   H+ + Hexanoyl-ACP (n-C6:0ACP) + Malonyl-[acyl-carrier protein] → 3-Oxooctanoyl-[acyl-carrier protein] + acyl carrier protein + CO2  (cytoplasm)
   Genes: (Proteus_vulgaris_CICC__.RAST.CDS.3536 and Proteus_vulgaris_CICC__.RAST.CDS.3532) or Proteus_vulgaris_CICC__.RAST.CDS.2967
   MetaNetX MNXR81386

74. 3-oxoacyl-[acyl-carrier-protein] reductase (n-C8:0) (3OAR80), EC 1.1.1.100
   3-Oxooctanoyl-[acyl-carrier protein] + H+ + NADPH ⇌ (R)-3-Hydroxyoctanoyl-[acyl-carrier protein] + NADP+  (cytoplasm)
   Genes: Proteus_vulgaris_CICC__.RAST.CDS.2427 or Proteus_vulgaris_CICC__.RAST.CDS.3534
   MetaNetX MNXR68191

75. 8-methyl-nonanoyl-ACPmalonyl-[acyl-carrier-protein] C-acyltransferase (decarboxylating) (3OAS8M9), EC 2.3.1.41
   8-methyl-nonanoyl-ACP + H+ + Malonyl-[acyl-carrier protein] → 10-methyl-3-oxo-undecanoyl-ACP + acyl carrier protein + CO2  (cytoplasm)
   Genes: Proteus_vulgaris_CICC__.RAST.CDS.3532 and Proteus_vulgaris_CICC__.RAST.CDS.3536
   MetaNetX MNXR47571

76. 10-methyl-3-oxo-undecanoyl-ACPNADP+ oxidoreductase (3OAR10M11), EC 1.1.1.100
   10-methyl-3-oxo-undecanoyl-ACP + H+ + NADPH ⇌ 10-methyl-3-hydroxy-undecanoyl-ACP + NADP+  (cytoplasm)
   Genes: Proteus_vulgaris_CICC__.RAST.CDS.3534 or Proteus_vulgaris_CICC__.RAST.CDS.2427
   MetaNetX MNXR27696

77. beta-ketoacyl-ACP synthase (KAS14), EC 2.3.1.41
   Acetyl-ACP + H+ + Malonyl-[acyl-carrier protein] → acyl carrier protein + Acetoacetyl-ACP + CO2  (cytoplasm)
   Genes: (Proteus_vulgaris_CICC__.RAST.CDS.3532 and Proteus_vulgaris_CICC__.RAST.CDS.3536) or Proteus_vulgaris_CICC__.RAST.CDS.2967
   MetaNetX MNXR83172

78. 3-oxoacyl-[acyl-carrier-protein] reductase (n-C4:0) (3OAR40), EC 1.1.1.100
   Acetoacetyl-ACP + H+ + NADPH ⇌ (3R)-3-Hydroxyacyl-[acyl-carrier protein] + NADP+  (cytoplasm)
   Genes: Proteus_vulgaris_CICC__.RAST.CDS.2427 or Proteus_vulgaris_CICC__.RAST.CDS.3534
   MetaNetX MNXR74285

79. 10-methyl-trans-undec-2-enoyl-ACPNAD+ oxidoreductase (A-specific) (EAR10M11x), EC 1.3.1.9
   10-methyl-trans-undec-2-enoyl-ACP + H+ + NADH → 10-methyl-undecanoyl-ACP + NAD+  (cytoplasm)
   Genes: Proteus_vulgaris_CICC__.RAST.CDS.3766
   MetaNetX MNXR27722

80. enoyl-[acyl-carrier-protein] reductase (NADH) (n-C12:0) (EAR120x), EC 1.3.1.9
   H+ + NADH + trans-Dodec-2-enoyl-[acyl-carrier protein] → Dodecanoyl-ACP (n-C12:0ACP) + NAD+  (cytoplasm)
   Genes: Proteus_vulgaris_CICC__.RAST.CDS.3766
   MetaNetX MNXR68770

81. 12-methyl-trans-tridec-2-enoyl-ACPNAD+ oxidoreductase (A-specific) (EAR12M13x), EC 1.3.1.9
   12-methyl-trans-tridec-2-enoyl-ACP + H+ + NADH → 12-methyl-tridecanoyl-ACP + NAD+  (cytoplasm)
   Genes: Proteus_vulgaris_CICC__.RAST.CDS.3766
   MetaNetX MNXR27723

82. enoyl-[acyl-carrier-protein] reductase (NADH) (n-C14:0) (EAR140x), EC 1.3.1.9
   H+ + NADH + trans-Tetradec-2-enoyl-[acyl-carrier protein] → Myristoyl-ACP (n-C14:0ACP) + NAD+  (cytoplasm)
   Genes: Proteus_vulgaris_CICC__.RAST.CDS.3766
   MetaNetX MNXR68773

83. 14-methyl-trans-pentadec-2-enoyl-ACPNAD+ oxidoreductase (A-specific) (EAR14M15x), EC 1.3.1.9
   14-methyl-trans-pentadec-2-enoyl-ACP + H+ + NADH → 14-methyl-pentadecanoyl-ACP + NAD+  (cytoplasm)
   Genes: Proteus_vulgaris_CICC__.RAST.CDS.3766
   MetaNetX MNXR27724

84. enoyl-[acyl-carrier-protein] reductase (NADH) (n-C16:0) (EAR160x), EC 1.3.1.9
   H+ + NADH + trans-Hexadec-2-enoyl-[acyl-carrier protein] → NAD+ + Palmitoyl-ACP (n-C16:0ACP)  (cytoplasm)
   Genes: Proteus_vulgaris_CICC__.RAST.CDS.3766
   MetaNetX MNXR74372

85. enoyl-[acyl-carrier-protein] reductase (NADH) (n-C18:0) (EAR180x), EC 1.3.1.9
   H+ + NADH + trans-octadec-2-enoyl-[acyl-carrier protein] → NAD+ + Octadecanoyl-ACP (n-C18:0ACP)  (cytoplasm)
   Genes: Proteus_vulgaris_CICC__.RAST.CDS.3766
   MetaNetX MNXR27738

86. enoyl-[acyl-carrier-protein] reductase (NADH) (n-C4:0) (EAR40x), EC 1.3.1.9
   But-2-enoyl-[acyl-carrier protein] + H+ + NADH → Butyryl-ACP (n-C4:0ACP) + NAD+  (cytoplasm)
   Genes: Proteus_vulgaris_CICC__.RAST.CDS.3766

87. 4-methyl-trans-pent-2-enoyl-ACPNAD+ oxidoreductase (A-specific) (EAR4M5x), EC 1.3.1.9
   4-methyl-trans-pent-2-enoyl-ACP + H+ + NADH → 4-methyl-pentanoyl-ACP + NAD+  (cytoplasm)
   Genes: Proteus_vulgaris_CICC__.RAST.CDS.3766
   MetaNetX MNXR27719

88. enoyl-[acyl-carrier-protein] reductase (NADH) (n-C6:0) (EAR60x), EC 1.3.1.9
   H+ + NADH + trans-Hex-2-enoyl-[acyl-carrier protein] → Hexanoyl-ACP (n-C6:0ACP) + NAD+  (cytoplasm)
   Genes: Proteus_vulgaris_CICC__.RAST.CDS.3766
   MetaNetX MNXR68780

89. 6-methyl-trans-hept-2-enoyl-ACPNAD+ oxidoreductase (A-specific) (EAR6M7x), EC 1.3.1.9
   6-methyl-trans-hept-2-enoyl-ACP + H+ + NADH → 6-methyl-heptanoyl-ACP + NAD+  (cytoplasm)
   Genes: Proteus_vulgaris_CICC__.RAST.CDS.3766
   MetaNetX MNXR27720

90. enoyl-[acyl-carrier-protein] reductase (NADH) (n-C8:0) (EAR80x), EC 1.3.1.9
   H+ + NADH + trans-Oct-2-enoyl-[acyl-carrier protein] → NAD+ + Octanoyl-ACP (n-C8:0ACP)  (cytoplasm)
   Genes: Proteus_vulgaris_CICC__.RAST.CDS.3766
   MetaNetX MNXR68782

91. 8-methyl-trans-non-2-enoyl-ACPNAD+ oxidoreductase (A-specific) (EAR8M9x), EC 1.3.1.9
   8-methyl-trans-non-2-enoyl-ACP + H+ + NADH → 8-methyl-nonanoyl-ACP + NAD+  (cytoplasm)
   Genes: Proteus_vulgaris_CICC__.RAST.CDS.3766
   MetaNetX MNXR27721

92. 3-hydroxyacyl-CoA dehydratase (3-hydroxyisobutyryl-CoA) (ECOAH12), EC 4.2.1.17
   2-Methylprop-2-enoyl-CoA + H2O → (S)-3-Hydroxyisobutyryl-CoA  (cytoplasm)
   Genes: Proteus_vulgaris_CICC__.RAST.CDS.2955 or Proteus_vulgaris_CICC__.RAST.CDS.2073
   MetaNetX MNXR32870

93. 2-Methylprop-2-enoyl-CoA (2-Methylbut-2-enoyl-CoA) (ECOAH9), EC 4.2.1.17
   2-methylcrotonoyl-CoA(4-) + H2O ⇌ (2S,3S)-3-hydroxy-2-methylbutanoyl-CoA(4-)  (cytoplasm)
   Genes: Proteus_vulgaris_CICC__.RAST.CDS.2955 or Proteus_vulgaris_CICC__.RAST.CDS.2073
   MetaNetX MNXR1873

94. 3-hydroxyacyl-CoA dehydrogenase (2-Methylacetoacetyl-CoA) (HACD9), EC 1.1.1.35
   (2S,3S)-3-hydroxy-2-methylbutanoyl-CoA(4-) + NAD+ ⇌ 2-methylacetoacetyl-CoA(4-) + H+ + NADH  (cytoplasm)
   Genes: (Proteus_vulgaris_CICC__.RAST.CDS.2073 or Proteus_vulgaris_CICC__.RAST.CDS.2955) and unknown gene
   MetaNetX MNXR2909

95. Fatty-Acid- Coenzyme A Ligase (Tetradecanoate) (FACOAL140i), EC 6.2.1.3
   ATP + CoA + tetradecanoate (n-C14:0) → AMP + Diphosphate + Tetradecanoyl-CoA (n-C14:0CoA)  (cytoplasm)
   Genes: Proteus_vulgaris_CICC__.RAST.CDS.268 or Proteus_vulgaris_CICC__.RAST.CDS.136 or Proteus_vulgaris_CICC__.RAST.CDS.2701

96. C160 Fatty Acid Activation (FACOAL160i), EC 6.2.1.3
   ATP + CoA + Hexadecanoate (n-C16:0) → AMP + Palmitoyl-CoA (n-C16:0CoA) + Diphosphate  (cytoplasm)
   Genes: Proteus_vulgaris_CICC__.RAST.CDS.2701 or Proteus_vulgaris_CICC__.RAST.CDS.136 or Proteus_vulgaris_CICC__.RAST.CDS.268

97. Fatty-Acid- Coenzyme A Ligase (Hexadecenoate) (FACOAL161)
   ATP + CoA + Hexadecenoate (n-C16:1) ⇌ AMP + Hexadecenoyl-CoA (n-C16:1CoA) + Diphosphate  (cytoplasm)
   Genes: Proteus_vulgaris_CICC__.RAST.CDS.136 or Proteus_vulgaris_CICC__.RAST.CDS.268 or Proteus_vulgaris_CICC__.RAST.CDS.2701
   MetaNetX MNXR99156

98. C180 Fatty Acid Activation (FACOAL180i), EC 6.2.1.3
   ATP + CoA + octadecanoate (n-C18:0) → AMP + Diphosphate + Stearoyl-CoA (n-C18:0CoA)  (cytoplasm)
   Genes: Proteus_vulgaris_CICC__.RAST.CDS.2701 or Proteus_vulgaris_CICC__.RAST.CDS.136 or Proteus_vulgaris_CICC__.RAST.CDS.268

99. C181 Fatty Acid Activation (FACOAL181i), EC 6.2.1.3
   ATP + CoA + octadecenoate (n-C18:1) → AMP + Octadecenoyl-CoA (n-C18:1CoA) + Diphosphate  (cytoplasm)
   Genes: Proteus_vulgaris_CICC__.RAST.CDS.2701 or Proteus_vulgaris_CICC__.RAST.CDS.268 or Proteus_vulgaris_CICC__.RAST.CDS.136

100. fatty-acid--CoA ligase (ANTEISO15) (FACOALAI15), EC 6.2.1.3
   ATP + CoA + Fatty acid (Anteiso-C15:0) ⇌ fa4coa,Anteiso-C15:0 CoA Anteisopentadecanoyl-CoA + AMP + Diphosphate  (cytoplasm)
   Genes: Proteus_vulgaris_CICC__.RAST.CDS.2701 or Proteus_vulgaris_CICC__.RAST.CDS.268 or Proteus_vulgaris_CICC__.RAST.CDS.136
   MetaNetX MNXR27602

101. fatty-acid--CoA ligase (ANTEISO17) (FACOALAI17), EC 6.2.1.3
   ATP + CoA + Fatty acid (Anteiso-C17:0) ⇌ fa12coa,Anteiso-C17:0 CoA Anteisoheptadecanoyl-CoA + AMP + Diphosphate  (cytoplasm)
   Genes: Proteus_vulgaris_CICC__.RAST.CDS.2701 or Proteus_vulgaris_CICC__.RAST.CDS.268 or Proteus_vulgaris_CICC__.RAST.CDS.136
   MetaNetX MNXR27605

102. fatty-acid--CoA ligase (ISO14) (FACOALI14), EC 6.2.1.3
   ATP + CoA + Fatty acid (Iso-C14:0) ⇌ AMP + fa1coa,Iso-C14:0 CoA Isotetradecanoyl-CoA + Diphosphate  (cytoplasm)
   Genes: Proteus_vulgaris_CICC__.RAST.CDS.2701 or Proteus_vulgaris_CICC__.RAST.CDS.268 or Proteus_vulgaris_CICC__.RAST.CDS.136
   MetaNetX MNXR27601

103. fatty-acid--CoA ligase (ISO15) (FACOALI15), EC 6.2.1.3
   ATP + CoA + Fatty acid (Iso-C15:0) ⇌ AMP + fa3coa,Iso-C15:0 CoA Isopentadecanoyl-CoA + Diphosphate  (cytoplasm)
   Genes: Proteus_vulgaris_CICC__.RAST.CDS.2701 or Proteus_vulgaris_CICC__.RAST.CDS.136 or Proteus_vulgaris_CICC__.RAST.CDS.268
   MetaNetX MNXR27603

104. fatty-acid--CoA ligase (ISO16) (FACOALI16), EC 6.2.1.3
   ATP + CoA + Fatty acid (iso-C16:0) ⇌ AMP + fa6coa,Iso-C16:0 CoA Isohexadecanoyl-CoA + Diphosphate  (cytoplasm)
   Genes: Proteus_vulgaris_CICC__.RAST.CDS.136 or Proteus_vulgaris_CICC__.RAST.CDS.268 or Proteus_vulgaris_CICC__.RAST.CDS.2701
   MetaNetX MNXR27604

105. fatty-acid--CoA ligase (ISO17) (FACOALI17), EC 6.2.1.3
   ATP + CoA + Fatty acid (Iso-C17:0) ⇌ AMP + fa11coa, Iso-C17:0 CoA Isoheptadecanoyl-CoA + Diphosphate  (cytoplasm)
   Genes: Proteus_vulgaris_CICC__.RAST.CDS.268 or Proteus_vulgaris_CICC__.RAST.CDS.136 or Proteus_vulgaris_CICC__.RAST.CDS.2701
   MetaNetX MNXR27606

106. 3-hydroxyacyl-CoA dehydrogenase (acetoacetyl-CoA) (HACD1), EC 1.1.1.35
   Acetoacetyl-CoA + H+ + NADH ⇌ (S)-3-hydroxybutanoyl-CoA(4-) + NAD+  (cytoplasm)
   Genes: (Proteus_vulgaris_CICC__.RAST.CDS.2955 or Proteus_vulgaris_CICC__.RAST.CDS.2073) and unknown gene
   MetaNetX MNXR2899

107. 3-hydroxyacyl-CoA dehydratase (3-hydroxybutanoyl-CoA) (ECOAH1), EC 4.2.1.17
   (S)-3-hydroxybutanoyl-CoA(4-) ⇌ crotonoyl-CoA(4-) + H2O  (cytoplasm)
   Genes: Proteus_vulgaris_CICC__.RAST.CDS.2073 or Proteus_vulgaris_CICC__.RAST.CDS.2955
   MetaNetX MNXR1863

108. 3-hydroxyacyl-CoA dehydrogenase (3-oxohexanoyl-CoA) (HACD2), EC 1.1.1.35
   3-Oxohexanoyl-CoA + H+ + NADH ⇌ (S)-3-Hydroxyhexanoyl-CoA + NAD+  (cytoplasm)
   Genes: unknown gene and (Proteus_vulgaris_CICC__.RAST.CDS.2073 or Proteus_vulgaris_CICC__.RAST.CDS.2955)
   MetaNetX MNXR2901

109. 3-hydroxyacyl-CoA dehydrogenase (3-oxooctanoyl-CoA) (HACD3), EC 1.1.1.35
   3-Oxooctanoyl-CoA + H+ + NADH ⇌ (S)-3-Hydroxyoctanoyl-CoA + NAD+  (cytoplasm)
   Genes: (Proteus_vulgaris_CICC__.RAST.CDS.2073 or Proteus_vulgaris_CICC__.RAST.CDS.2955) and unknown gene
   MetaNetX MNXR2902

110. 3-hydroxyacyl-CoA dehydratase (3-hydroxyoctanoyl-CoA) (ECOAH3), EC 4.2.1.17
   (S)-3-Hydroxyoctanoyl-CoA ⇌ H2O + trans-Oct-2-enoyl-CoA  (cytoplasm)
   Genes: Proteus_vulgaris_CICC__.RAST.CDS.2073 or Proteus_vulgaris_CICC__.RAST.CDS.2955
   MetaNetX MNXR1867

111. 3-hydroxyacyl-CoA dehydrogenase (3-oxodecanoyl-CoA) (HACD4), EC 1.1.1.35
   3-Oxodecanoyl-CoA + H+ + NADH ⇌ (S)-3-Hydroxydecanoyl-CoA + NAD+  (cytoplasm)
   Genes: (Proteus_vulgaris_CICC__.RAST.CDS.2955 or Proteus_vulgaris_CICC__.RAST.CDS.2073) and unknown gene
   MetaNetX MNXR2903

112. 3-hydroxyacyl-CoA dehydratase (3-hydroxydecanoyl-CoA) (ECOAH4), EC 4.2.1.17
   (S)-3-Hydroxydecanoyl-CoA ⇌ trans-Dec-2-enoyl-CoA + H2O  (cytoplasm)
   Genes: Proteus_vulgaris_CICC__.RAST.CDS.2073 or Proteus_vulgaris_CICC__.RAST.CDS.2955
   MetaNetX MNXR1868

113. 3-hydroxyacyl-CoA dehydrogenase (3-oxododecanoyl-CoA) (HACD5), EC 1.1.1.35
   3-Oxododecanoyl-CoA + H+ + NADH ⇌ (S)-3-Hydroxydodecanoyl-CoA + NAD+  (cytoplasm)
   Genes: (Proteus_vulgaris_CICC__.RAST.CDS.2073 or Proteus_vulgaris_CICC__.RAST.CDS.2955) and unknown gene
   MetaNetX MNXR2904

114. 3-hydroxyacyl-CoA dehydratase (3-hydroxydodecanoyl-CoA) (ECOAH5), EC 4.2.1.17
   (S)-3-Hydroxydodecanoyl-CoA ⇌ trans-Dodec-2-enoyl-CoA + H2O  (cytoplasm)
   Genes: Proteus_vulgaris_CICC__.RAST.CDS.2955 or Proteus_vulgaris_CICC__.RAST.CDS.2073
   MetaNetX MNXR1869

115. 3-hydroxyacyl-CoA dehydrogenase (3-oxotetradecanoyl-CoA) (HACD6), EC 1.1.1.35
   3-Oxotetradecanoyl-CoA + H+ + NADH ⇌ (S)-3-Hydroxytetradecanoyl-CoA + NAD+  (cytoplasm)
   Genes: unknown gene and (Proteus_vulgaris_CICC__.RAST.CDS.2955 or Proteus_vulgaris_CICC__.RAST.CDS.2073)
   MetaNetX MNXR2905

116. 3-hydroxyacyl-CoA dehydratase (3-hydroxytetradecanoyl-CoA) (ECOAH6), EC 4.2.1.17
   (S)-3-Hydroxytetradecanoyl-CoA ⇌ H2O + trans-Tetradec-2-enoyl-CoA  (cytoplasm)
   Genes: Proteus_vulgaris_CICC__.RAST.CDS.2073 or Proteus_vulgaris_CICC__.RAST.CDS.2955
   MetaNetX MNXR1870

117. 3-hydroxyacyl-CoA dehydrogenase (3-oxohexadecanoyl-CoA) (HACD7), EC 1.1.1.35
   3-oxopalmitoyl-CoA(4-) + H+ + NADH ⇌ (S)-3-Hydroxyhexadecanoyl-CoA + NAD+  (cytoplasm)
   Genes: unknown gene and (Proteus_vulgaris_CICC__.RAST.CDS.2955 or Proteus_vulgaris_CICC__.RAST.CDS.2073)
   MetaNetX MNXR2906

118. 3-hydroxyacyl-CoA dehydratase (3-hydroxyhexadecanoyl-CoA) (ECOAH7), EC 4.2.1.17
   (S)-3-Hydroxyhexadecanoyl-CoA ⇌ H2O + trans-Hexadec-2-enoyl-CoA  (cytoplasm)
   Genes: Proteus_vulgaris_CICC__.RAST.CDS.2073 or Proteus_vulgaris_CICC__.RAST.CDS.2955
   MetaNetX MNXR1871

119. 3-hydroxyadipyl-CoA dehydrogenase (NADH) (HADPCOADH3), EC 1.1.1.35
   (3S)-3-Hydroxyadipyl-CoA + NAD+ → H+ + NADH + 3-Oxoadipyl-CoA  (cytoplasm)
   Genes: unknown gene and (Proteus_vulgaris_CICC__.RAST.CDS.2073 or Proteus_vulgaris_CICC__.RAST.CDS.2955)
   MetaNetX MNXR60328

Genes: Proteus_vulgaris_CICC__.RAST.CDS.2427, Proteus_vulgaris_CICC__.RAST.CDS.3534, Proteus_vulgaris_CICC__.RAST.CDS.3532, Proteus_vulgaris_CICC__.RAST.CDS.3536, Proteus_vulgaris_CICC__.RAST.CDS.2967, Proteus_vulgaris_CICC__.RAST.CDS.3766, Proteus_vulgaris_CICC__.RAST.CDS.2073, Proteus_vulgaris_CICC__.RAST.CDS.2955, Proteus_vulgaris_CICC__.RAST.CDS.268, Proteus_vulgaris_CICC__.RAST.CDS.136, Proteus_vulgaris_CICC__.RAST.CDS.2701